A KEGG organism pathway
Organism: Serratia nevei (Prokaryotes > Bacteria > Enterobacteria > Serratia)
Projected from a reference pathway through KEGG orthologs, so not all of it need apply to this organism.

Reaction sequence 1
1. IMP => Xanthosine 5'-phosphate. IMP + NAD+ + H2O <=> Xanthosine 5'-phosphate + NADH + H+ (R01130, EC 1.1.1.205). Catalysed by IMP dehydrogenase: guaB (OI978_13900).
2. Xanthosine 5'-phosphate => GMP. ATP + Xanthosine 5'-phosphate + Ammonia <=> AMP + Diphosphate + GMP (R01230, EC 6.3.5.2). Catalysed by GMP synthase (glutamine-hydrolysing): OI978_09465, guaA (OI978_13905), OI978_21090. Alternatively: ATP + Xanthosine 5'-phosphate + L-Glutamine + H2O <=> AMP + Diphosphate + GMP + L-Glutamate (R01231, EC 6.3.5.2). Catalysed by GMP synthase (glutamine-hydrolysing): OI978_09465, guaA, OI978_21090.
3. GMP <=> GDP. ATP + GMP <=> ADP + GDP (R00332, EC 2.7.4.8). Catalysed by guanylate kinase: gmk (OI978_06815).
4. GDP <=> GTP. ATP + GDP <=> ADP + GTP (R00330, EC 2.7.4.6). Catalysed by nucleoside-diphosphate kinase: ndk (OI978_13565).

Reaction sequence 2
1. IMP => N6-(1,2-Dicarboxyethyl)-AMP. GTP + IMP + L-Aspartate <=> GDP + Orthophosphate + N6-(1,2-Dicarboxyethyl)-AMP (R01135, EC 6.3.4.4). Catalysed by adenylosuccinate synthase: OI978_04730.
2. N6-(1,2-Dicarboxyethyl)-AMP => AMP. N6-(1,2-Dicarboxyethyl)-AMP <=> Fumarate + AMP (R01083, EC 4.3.2.2). Catalysed by adenylosuccinate lyase: purB (OI978_23000).
3. AMP <=> ADP. ATP + AMP <=> 2 ADP (R00127, EC 2.7.4.3). Catalysed by adenylate kinase: adk (OI978_01220).
4. ADP <=> ATP. ATP + NDP <=> ADP + Nucleoside triphosphate (R00331, EC 2.7.4.6). Catalysed by nucleoside-diphosphate kinase: ndk.

Reaction sequence 3
1. ADP => dADP. dADP + Thioredoxin disulfide + H2O <=> Thioredoxin + ADP (R02017, EC 1.17.4.1). Catalysed by ribonucleoside-diphosphate reductase alpha chain: nrdE (OI978_12810), nrdA (OI978_15540); ribonucleoside-diphosphate reductase beta chain: nrdF (OI978_12805), nrdB (OI978_15535).
2. dADP <=> dATP. ATP + dADP <=> ADP + dATP (R01137, EC 2.7.4.6). Catalysed by nucleoside-diphosphate kinase: ndk.
3. New starting compound: GDP => dGDP. dGDP + Thioredoxin disulfide + H2O <=> GDP + Thioredoxin (R02019, EC 1.17.4.1). Catalysed by ribonucleoside-diphosphate reductase alpha chain: nrdE, nrdA; ribonucleoside-diphosphate reductase beta chain: nrdF, nrdB.
4. dGDP <=> dGTP. ATP + dGDP <=> ADP + dGTP (R01857, EC 2.7.4.6). Catalysed by nucleoside-diphosphate kinase: ndk.
5. New starting compound: CDP => dCDP. dCDP + Thioredoxin disulfide + H2O <=> Thioredoxin + CDP (R02024, EC 1.17.4.1). Catalysed by ribonucleoside-diphosphate reductase alpha chain: nrdE, nrdA; ribonucleoside-diphosphate reductase beta chain: nrdF, nrdB.
6. dCDP => dCTP. ATP + dCDP <=> ADP + dCTP (R02326, EC 2.7.4.6). Catalysed by nucleoside-diphosphate kinase: ndk.
7. New starting compound: UDP => dUDP. dUDP + Thioredoxin disulfide + H2O <=> Thioredoxin + UDP (R02018, EC 1.17.4.1). Catalysed by ribonucleoside-diphosphate reductase alpha chain: nrdE, nrdA; ribonucleoside-diphosphate reductase beta chain: nrdF, nrdB.
8. dUDP => dUTP. ATP + dUDP <=> ADP + dUTP (R02331, EC 2.7.4.6). Catalysed by nucleoside-diphosphate kinase: ndk.

Reaction sequence 4 (genes listed for only part of it)
1. 5-Phospho-alpha-D-ribose 1-diphosphate + L-Glutamine => 5-Phosphoribosylamine. 5-Phosphoribosylamine + Diphosphate + L-Glutamate <=> L-Glutamine + 5-Phospho-alpha-D-ribose 1-diphosphate + H2O (R01072, EC 2.4.2.14). Catalysed by amidophosphoribosyltransferase: purF (OI978_15230).
2. 5-Phosphoribosylamine => 5'-Phosphoribosylglycinamide. ATP + 5-Phosphoribosylamine + Glycine <=> ADP + Orthophosphate + 5'-Phosphoribosylglycinamide (R04144, EC 6.3.4.13). Catalysed by phosphoribosylamine---glycine ligase: purD (OI978_05065).
3. 5'-Phosphoribosylglycinamide => 5'-Phosphoribosyl-N-formylglycinamide. 10-Formyltetrahydrofolate + 5'-Phosphoribosylglycinamide <=> Tetrahydrofolate + 5'-Phosphoribosyl-N-formylglycinamide (R04325, EC 2.1.2.2). Catalysed by phosphoribosylglycinamide formyltransferase 1: purN (OI978_14195). Alternatively: Formate + ATP + 5'-Phosphoribosylglycinamide <=> ADP + Orthophosphate + 5'-Phosphoribosyl-N-formylglycinamide (R06974, EC 6.3.1.21). Catalysed by phosphoribosylglycinamide formyltransferase 2: purT (OI978_18410).
4. 5'-Phosphoribosyl-N-formylglycinamide => 2-(Formamido)-N1-(5'-phosphoribosyl)acetamidine. Reaction R04463. No gene is listed for this step.
5. 2-(Formamido)-N1-(5'-phosphoribosyl)acetamidine => Aminoimidazole ribotide. ATP + 2-(Formamido)-N1-(5'-phosphoribosyl)acetamidine <=> ADP + Orthophosphate + Aminoimidazole ribotide (R04208, EC 6.3.3.1). Catalysed by phosphoribosylformylglycinamidine cyclo-ligase: purM (OI978_14200).
6. Aminoimidazole ribotide => 5-Carboxyamino-1-(5-phospho-D-ribosyl)imidazole. ATP + Aminoimidazole ribotide + HCO3- <=> ADP + Orthophosphate + 5-Carboxyamino-1-(5-phospho-D-ribosyl)imidazole (R07404, EC 6.3.4.18). Catalysed by 5-(carboxyamino)imidazole ribonucleotide synthase: purK (OI978_01030).
7. 5-Carboxyamino-1-(5-phospho-D-ribosyl)imidazole <=> 1-(5-Phospho-D-ribosyl)-5-amino-4-imidazolecarboxylate (R07405, EC 5.4.99.18). Catalysed by 5-(carboxyamino)imidazole ribonucleotide mutase: purE (OI978_01025).
8. 1-(5-Phospho-D-ribosyl)-5-amino-4-imidazolecarboxylate <=> 1-(5'-Phosphoribosyl)-5-amino-4-(N-succinocarboxamide)-imidazole. ATP + 1-(5-Phospho-D-ribosyl)-5-amino-4-imidazolecarboxylate + L-Aspartate <=> ADP + Orthophosphate + 1-(5'-Phosphoribosyl)-5-amino-4-(N-succinocarboxamide)-imidazole (R04591, EC 6.3.2.6). Catalysed by phosphoribosylaminoimidazole-succinocarboxamide synthase: OI978_14310.
9. 1-(5'-Phosphoribosyl)-5-amino-4-(N-succinocarboxamide)-imidazole <=> 1-(5'-Phosphoribosyl)-5-amino-4-imidazolecarboxamide. 1-(5'-Phosphoribosyl)-5-amino-4-(N-succinocarboxamide)-imidazole <=> Fumarate + 1-(5'-Phosphoribosyl)-5-amino-4-imidazolecarboxamide (R04559, EC 4.3.2.2). Catalysed by adenylosuccinate lyase: purB.
10. 1-(5'-Phosphoribosyl)-5-amino-4-imidazolecarboxamide => 1-(5'-Phosphoribosyl)-5-formamido-4-imidazolecarboxamide. 10-Formyltetrahydrofolate + 1-(5'-Phosphoribosyl)-5-amino-4-imidazolecarboxamide <=> Tetrahydrofolate + 1-(5'-Phosphoribosyl)-5-formamido-4-imidazolecarboxamide (R04560, EC 2.1.2.3). Catalysed by phosphoribosylaminoimidazolecarboxamide formyltransferase / IMP cyclohydrolase: purH (OI978_05060).
11. 1-(5'-Phosphoribosyl)-5-formamido-4-imidazolecarboxamide <=> IMP. IMP + H2O <=> 1-(5'-Phosphoribosyl)-5-formamido-4-imidazolecarboxamide (R01127, EC 3.5.4.10). Catalysed by phosphoribosylaminoimidazolecarboxamide formyltransferase / IMP cyclohydrolase: purH.

Reaction sequence 5 (genes listed for only part of it)
1. AMP => IMP. Reaction R00181. No gene is listed for this step.
2. IMP => Inosine. IMP + H2O <=> Inosine + Orthophosphate (R01126, EC 3.1.3.5, 3.1.3.-). Catalysed by 5'-nucleotidase: OI978_00530; 5'/3'-nucleotidase: surE (OI978_02605); 5'-nucleotidase / UDP-sugar diphosphatase: ushA (OI978_01180); GMP/IMP 5'-nucleotidase: yrfG (OI978_07970).
3. From the substrate of step 1: AMP => Adenosine. AMP + H2O <=> Adenosine + Orthophosphate (R00183, EC 3.1.3.5). Catalysed by 5'-nucleotidase: OI978_00530; 5'/3'-nucleotidase: surE; 5'-nucleotidase / UDP-sugar diphosphatase: ushA.
4. Adenosine => Inosine. Adenosine + H2O <=> Inosine + Ammonia (R01560, EC 3.5.4.4). Catalysed by adenosine deaminase: add (OI978_07555), add (OI978_19370); purine-nucleoside/S-methyl-5'-thioadenosine phosphorylase / adenosine deaminase: yfiH (OI978_02365).
5. Inosine <=> Hypoxanthine. Inosine + Orthophosphate <=> Hypoxanthine + alpha-D-Ribose 1-phosphate (R01863, EC 2.4.2.1). Catalysed by purine-nucleoside phosphorylase: xapA (OI978_09940); purine-nucleoside phosphorylase: deoD (OI978_03430); purine-nucleoside/S-methyl-5'-thioadenosine phosphorylase / adenosine deaminase: yfiH; purine/pyrimidine-nucleoside phosphorylase: ppnP (OI978_01775).
6. Hypoxanthine => Xanthine. Reaction R01768 or R01769. No gene is listed for this step.
7. Xanthine => Urate. Reaction R02103 or R02107. No gene is listed for this step.

Reaction sequence 6 (genes listed for only part of it)
1. GMP => Guanosine. GMP + H2O <=> Guanosine + Orthophosphate (R01227, EC 3.1.3.5, 3.1.3.-). Catalysed by 5'-nucleotidase: OI978_00530; 5'/3'-nucleotidase: surE; 5'-nucleotidase / UDP-sugar diphosphatase: ushA; GMP/IMP 5'-nucleotidase: yrfG.
2. Guanosine <=> Guanine. Guanosine + Orthophosphate <=> Guanine + alpha-D-Ribose 1-phosphate (R02147, EC 2.4.2.1). Catalysed by purine-nucleoside phosphorylase: xapA; purine-nucleoside phosphorylase: deoD; purine-nucleoside/S-methyl-5'-thioadenosine phosphorylase / adenosine deaminase: yfiH; purine/pyrimidine-nucleoside phosphorylase: ppnP.
3. Guanine => Xanthine. Reaction R01676. No gene is listed for this step.
4. Xanthine => Urate. Reaction R02103 or R02107. No gene is listed for this step.

Further reactions
  D-Ribose 5-phosphate => 5-Phospho-alpha-D-ribose 1-diphosphate. ATP + D-Ribose 5-phosphate <=> AMP + 5-Phospho-alpha-D-ribose 1-diphosphate (R01049, EC 2.7.6.1). Catalysed by ribose-phosphate pyrophosphokinase: prs (OI978_23235).
  1-(5'-Phosphoribosyl)-5-amino-4-imidazolecarboxamide <=> 5-Amino-4-imidazolecarboxyamide. 1-(5'-Phosphoribosyl)-5-amino-4-imidazolecarboxamide + Diphosphate <=> 5-Amino-4-imidazolecarboxyamide + 5-Phospho-alpha-D-ribose 1-diphosphate (R04378, EC 2.4.2.7). Catalysed by adenine phosphoribosyltransferase: apt (OI978_01245).
  AMP => Adenine. AMP + H2O <=> Adenine + D-Ribose 5-phosphate (R00182, EC 3.2.2.4). Catalysed by AMP nucleosidase: OI978_16545; pyrimidine/purine-5'-nucleotide nucleosidase: ppnN (OI978_12385).
  Hypoxanthine => IMP. IMP + Diphosphate <=> Hypoxanthine + 5-Phospho-alpha-D-ribose 1-diphosphate (R01132, EC 2.4.2.8). Catalysed by hypoxanthine phosphoribosyltransferase: hpt (OI978_10845).
  Adenine <=> Deoxyadenosine. Deoxyadenosine + Orthophosphate <=> Adenine + 2-Deoxy-D-ribose 1-phosphate (R02557, EC 2.4.2.1). Catalysed by purine-nucleoside phosphorylase: xapA; purine-nucleoside phosphorylase: deoD.
  dAMP <=> dADP. ATP + dAMP <=> ADP + dADP (R01547, EC 2.7.4.3). Catalysed by adenylate kinase: adk.
  dAMP <=> Deoxyadenosine. dAMP + H2O <=> Deoxyadenosine + Orthophosphate (R02088, EC 3.1.3.5, 3.1.3.89). Catalysed by 5'-nucleotidase: OI978_00530; 5'/3'-nucleotidase: surE; 5'-deoxynucleotidase: yfbR (OI978_15355); 5'-nucleotidase / UDP-sugar diphosphatase: ushA.
  Deoxyadenosine => Deoxyinosine. Deoxyadenosine + H2O <=> Deoxyinosine + Ammonia (R02556, EC 3.5.4.4). Catalysed by adenosine deaminase: add.
  Deoxyinosine <=> Hypoxanthine. Deoxyinosine + Orthophosphate <=> Hypoxanthine + 2-Deoxy-D-ribose 1-phosphate (R02748, EC 2.4.2.1). Catalysed by purine-nucleoside phosphorylase: xapA; purine-nucleoside phosphorylase: deoD.
  AMP <=> Adenine. AMP + Diphosphate <=> Adenine + 5-Phospho-alpha-D-ribose 1-diphosphate (R00190, EC 2.4.2.7). Catalysed by adenine phosphoribosyltransferase: apt.
  Inosine <=> IMP. ATP + Inosine <=> ADP + IMP (R01131, EC 2.7.1.73). Catalysed by inosine kinase: OI978_01195.
  Inosine => Hypoxanthine. Inosine + H2O <=> Hypoxanthine + D-Ribose (R01770, EC 3.2.2.2). Catalysed by inosine/uridine nucleosidase: OI978_09030.
  Adenosine <=> Adenine. Adenosine + Orthophosphate <=> Adenine + alpha-D-Ribose 1-phosphate (R01561, EC 2.4.2.1). Catalysed by purine-nucleoside phosphorylase: xapA; purine-nucleoside phosphorylase: deoD; purine-nucleoside/S-methyl-5'-thioadenosine phosphorylase / adenosine deaminase: yfiH; purine/pyrimidine-nucleoside phosphorylase: ppnP.
  Xanthine => Xanthosine 5'-phosphate. Xanthosine 5'-phosphate + Diphosphate <=> Xanthine + 5-Phospho-alpha-D-ribose 1-diphosphate (R02142, EC 2.4.2.22, 2.4.2.8). Catalysed by hypoxanthine phosphoribosyltransferase: hpt; xanthine phosphoribosyltransferase: gpt (OI978_02140).
  Xanthosine 5'-phosphate => Xanthosine. Xanthosine 5'-phosphate + H2O <=> Xanthosine + Orthophosphate (R02719, EC 3.1.3.5). Catalysed by 5'-nucleotidase: OI978_00530; 5'/3'-nucleotidase: surE; 5'-nucleotidase / UDP-sugar diphosphatase: ushA.
  Xanthosine <=> Xanthine. Xanthosine + Orthophosphate <=> Xanthine + alpha-D-Ribose 1-phosphate (R02297, EC 2.4.2.1). Catalysed by purine-nucleoside phosphorylase: xapA; purine-nucleoside phosphorylase: deoD; purine/pyrimidine-nucleoside phosphorylase: ppnP.
  Allantoate => (S)-Ureidoglycine. Allantoate + H2O <=> (S)-Ureidoglycine + Ammonia + CO2 (R02423, EC 3.5.3.9). Catalysed by allantoate deiminase: hpxK (OI978_02265), allC (OI978_01090).
  (S)-Ureidoglycine => (S)-Ureidoglycolate. (S)-Ureidoglycine + H2O <=> (S)-Ureidoglycolate + Ammonia (R05554, EC 3.5.3.26). Catalysed by (S)-ureidoglycine aminohydrolase: allE (OI978_01100).
  (S)-Ureidoglycolate <=> Urea + Glyoxylate. (S)-Ureidoglycolate <=> Glyoxylate + Urea (R00776, EC 4.3.2.3). Catalysed by ureidoglycolate lyase: OI978_01135.
  (S)-Ureidoglycolate => Oxalureate. (S)-Ureidoglycolate + NAD+ <=> Oxalureate + NADH + H+ (R02935, EC 1.1.1.350). Catalysed by ureidoglycolate dehydrogenase (NAD+): allD (OI978_01085).
  Carbamoyl phosphate => HCO3- + Ammonia. ATP + Ammonia + HCO3- <=> ADP + Carbamoyl phosphate + H2O (R00150, EC 2.7.2.2). Catalysed by carbamate kinase: OI978_01065.
  (S)-Ureidoglycolate => Oxalureate. (S)-Ureidoglycolate + NADP+ <=> Oxalureate + NADPH + H+ (R02936, EC 1.1.1.154). Catalysed by ureidoglycolate dehydrogenase (NAD+): allD.
  (S)-Ureidoglycine => Glycine + Oxalureate. (S)-Ureidoglycine + Glyoxylate <=> Glycine + Oxalureate (R10908, EC 2.6.1.112). Catalysed by (S)-ureidoglycine---glyoxylate transaminase: OI978_02270.
  P1,P4-Bis(5'-adenosyl)tetraphosphate => ADP. P1,P4-Bis(5'-adenosyl)tetraphosphate + H2O <=> 2 ADP (R00125, EC 3.6.1.41). Catalysed by bis(5'-nucleosyl)-tetraphosphatase (symmetrical): apaH (OI978_03145).
  ATP => AMP. ATP + H2O <=> AMP + Diphosphate (R00087, EC 3.6.1.9). Catalysed by nucleoside triphosphate diphosphatase: mazG (OI978_02780).
  ATP => 3',5'-Cyclic AMP. ATP <=> 3',5'-Cyclic AMP + Diphosphate (R00089, EC 4.6.1.1). Catalysed by adenylate cyclase, class 1: OI978_05680.
  3',5'-Cyclic AMP => AMP. 3',5'-Cyclic AMP + H2O <=> AMP (R00191, EC 3.1.4.17, 3.1.4.53). Catalysed by 3',5'-cyclic-nucleotide phosphodiesterase: OI978_00400; 3',5'-cyclic-AMP phosphodiesterase: cpdA (OI978_09890), OI978_15720.
  ATP => dATP. ATP + Formate <=> dATP + CO2 + H2O (R11634, EC 1.1.98.6). Catalysed by ribonucleoside-triphosphate reductase (formate): nrdD (OI978_04235).
  GMP => IMP. IMP + Ammonia + NADP+ <=> GMP + NADPH + H+ (R01134, EC 1.7.1.7). Catalysed by GMP reductase: OI978_02875.
  GMP <=> Guanosine. ATP + Guanosine <=> ADP + GMP (R01228, EC 2.7.1.73). Catalysed by inosine kinase: OI978_01195.
  Guanine => GMP. GMP + Diphosphate <=> Guanine + 5-Phospho-alpha-D-ribose 1-diphosphate (R01229, EC 2.4.2.22, 2.4.2.8). Catalysed by hypoxanthine phosphoribosyltransferase: hpt; xanthine phosphoribosyltransferase: gpt.
  dGTP => dGMP. dGTP + H2O <=> dGMP + Diphosphate (R01855, EC 3.6.1.-). Catalysed by XTP/dITP diphosphohydrolase: OI978_10680.
  dGMP <=> Deoxyguanosine. dGMP + H2O <=> Deoxyguanosine + Orthophosphate (R01968, EC 3.1.3.5, 3.1.3.89). Catalysed by 5'-nucleotidase: OI978_00530; 5'/3'-nucleotidase: surE; 5'-deoxynucleotidase: yfbR; 5'-nucleotidase / UDP-sugar diphosphatase: ushA.
  dGMP <=> dGDP. ATP + dGMP <=> ADP + dGDP (R02090, EC 2.7.4.8). Catalysed by guanylate kinase: gmk.
  N6-Succino-2-amino-2'-deoxyadenylate => dZMP. N6-Succino-2-amino-2'-deoxyadenylate <=> dZMP + Fumarate (R12851, EC 4.3.2.2). Catalysed by adenylosuccinate lyase: purB.
  dZMP => dZDP. dZMP + ATP <=> dZDP + ADP (R12852, EC 2.7.4.8). Catalysed by guanylate kinase: gmk.
  dZDP => dZTP. dZDP + ATP <=> dZTP + ADP (R12853, EC 2.7.4.6). Catalysed by nucleoside-diphosphate kinase: ndk.
  Deoxyguanosine <=> Guanine. Deoxyguanosine + Orthophosphate <=> Guanine + 2-Deoxy-D-ribose 1-phosphate (R01969, EC 2.4.2.1). Catalysed by purine-nucleoside phosphorylase: xapA; purine-nucleoside phosphorylase: deoD.
  dGTP => Deoxyguanosine. dGTP + H2O <=> Deoxyguanosine + Triphosphate (R01856, EC 3.1.5.1). Catalysed by dGTPase: dgt (OI978_02805).
  GTP => GMP. GTP + H2O <=> GMP + Diphosphate (R00426, EC 3.6.1.9). Catalysed by nucleoside triphosphate diphosphatase: mazG.
  GTP => Guanosine 3'-diphosphate 5'-triphosphate. ATP + GTP <=> AMP + Guanosine 3'-diphosphate 5'-triphosphate (R00429, EC 2.7.6.5). Catalysed by GTP pyrophosphokinase: relA (OI978_02785); GTP diphosphokinase / guanosine-3',5'-bis(diphosphate) 3'-diphosphatase: spoT (OI978_06805).
  Guanosine 3'-diphosphate 5'-triphosphate <=> Guanosine 3',5'-bis(diphosphate). Guanosine 3'-diphosphate 5'-triphosphate + H2O <=> Guanosine 3',5'-bis(diphosphate) + Orthophosphate (R03409, EC 3.6.1.11, 3.6.1.40). Catalysed by exopolyphosphatase / guanosine-5'-triphosphate,3'-diphosphate pyrophosphatase: ppx (OI978_05815), ppx (OI978_14160).
  Guanosine 3',5'-bis(diphosphate) <=> GDP. Guanosine 3',5'-bis(diphosphate) + H2O <=> GDP + Diphosphate (R00336, EC 3.1.7.2). Catalysed by GTP diphosphokinase / guanosine-3',5'-bis(diphosphate) 3'-diphosphatase: spoT.
  GTP => 3',5'-Cyclic GMP. GTP <=> 3',5'-Cyclic GMP + Diphosphate (R00434, EC 4.6.1.1). Catalysed by adenylate cyclase, class 1: OI978_05680.
  3',5'-Cyclic GMP => GMP. 3',5'-Cyclic GMP + H2O <=> GMP (R01234, EC 3.1.4.17). Catalysed by 3',5'-cyclic-nucleotide phosphodiesterase: OI978_00400.
  GTP => dGTP. GTP + Formate <=> dGTP + CO2 + H2O (R11633, EC 1.1.98.6). Catalysed by ribonucleoside-triphosphate reductase (formate): nrdD.
  ITP => IDP. ITP + H2O <=> IDP + Orthophosphate (R00719, EC 3.6.1.73). Catalysed by inosine/xanthosine triphosphatase: yjjX (OI978_03355).
  IDP <=> ITP. ATP + IDP <=> ADP + ITP (R00722, EC 2.7.4.6). Catalysed by nucleoside-diphosphate kinase: ndk.
  ITP => IMP. ITP + H2O <=> IMP + Diphosphate (R00720, EC 3.6.1.66). Catalysed by XTP/dITP diphosphohydrolase: OI978_10680; nucleoside triphosphate diphosphatase: mazG.
  ADP-ribose => D-Ribose 5-phosphate. ADP-ribose + H2O <=> AMP + D-Ribose 5-phosphate (R01054, EC 3.6.1.13, 3.6.1.-). Catalysed by ADP-ribose diphosphatase: nudF (OI978_09880); ADP compounds hydrolase: nudE (OI978_07980).
  alpha-D-Ribose 1-phosphate <=> D-Ribose 5-phosphate (R01057, EC 5.4.2.2, 5.4.2.7). Catalysed by phosphoglucomutase: pgm (OI978_00460); phosphopentomutase: deoB (OI978_03435), OI978_07765.
  XTP => Xanthosine 5'-phosphate. XTP + H2O <=> Xanthosine 5'-phosphate + Diphosphate (R02720, EC 3.6.1.66). Catalysed by XTP/dITP diphosphohydrolase: OI978_10680.
  dIDP <=> dITP. ATP + dIDP <=> ADP + dITP (R03530, EC 2.7.4.6). Catalysed by nucleoside-diphosphate kinase: ndk.
  dITP => 2'-Deoxyinosine 5'-phosphate. dITP + H2O <=> 2'-Deoxyinosine 5'-phosphate + Diphosphate (R03531, EC 3.6.1.66). Catalysed by XTP/dITP diphosphohydrolase: OI978_10680.
  2',3'-Cyclic AMP => 3'-AMP. 2',3'-Cyclic AMP + H2O <=> 3'-AMP (R03537, EC 3.1.4.16). Catalysed by 2',3'-cyclic-nucleotide 2'-phosphodiesterase / 3'-nucleotidase: OI978_04630, OI978_00310.
  3'-AMP => Adenosine. 3'-AMP + H2O <=> Adenosine + Orthophosphate (R01562, EC 3.1.3.6). Catalysed by 2',3'-cyclic-nucleotide 2'-phosphodiesterase / 3'-nucleotidase: OI978_04630, OI978_00310; 5'/3'-nucleotidase: surE.
  2',3'-Cyclic GMP => Guanosine 3'-phosphate. 2',3'-Cyclic GMP + H2O <=> Guanosine 3'-phosphate (R05135, EC 3.1.4.16). Catalysed by 2',3'-cyclic-nucleotide 2'-phosphodiesterase / 3'-nucleotidase: OI978_04630, OI978_00310.
  Guanosine 3'-phosphate => Guanosine. Guanosine 3'-phosphate + H2O <=> Guanosine + Orthophosphate (R02148, EC 3.1.3.6). Catalysed by 2',3'-cyclic-nucleotide 2'-phosphodiesterase / 3'-nucleotidase: OI978_04630, OI978_00310; 5'/3'-nucleotidase: surE.
  Sulfate => Adenylyl sulfate. ATP + Sulfate <=> Diphosphate + Adenylyl sulfate (R00529, EC 2.7.7.4). Catalysed by sulfate adenylyltransferase subunit 1: cysN (OI978_02655); sulfate adenylyltransferase subunit 2: cysD (OI978_02660).
  Adenylyl sulfate => 3'-Phosphoadenylyl sulfate. ATP + Adenylyl sulfate <=> ADP + 3'-Phosphoadenylyl sulfate (R00509, EC 2.7.1.25). Catalysed by adenylylsulfate kinase: cysC (OI978_02650).

Name of this pathway: Purine metabolism - Serratia nevei
KEGG pathway snev00230
Class: Metabolism > Nucleotide metabolism

Modules complete in this genome
  Adenine ribonucleotide biosynthesis, IMP => ADP,ATP (M00049)
  Guanine ribonucleotide biosynthesis, IMP => GDP,GTP (M00050)
  Deoxyribonucleotide biosynthesis, ADP/GDP/CDP/UDP => dATP/dGTP/dCTP/dUTP (M00053)
  PRPP biosynthesis, ribose-5P => PRPP (M00005)
